Organism: Tepidicaulis marinus. Proteins placed by automatic annotation (unreviewed entries).

Sub-pathway: (R)-pantoate from 3-methyl-2-oxobutanoate
Step 1 of 2: 3-methyl-2-oxobutanoate hydroxymethyltransferase (EC 2.1.2.11). Genes: panB (M2A_2285, A0A081BCL8)
  (6R)-5,10-methylene-5,6,7,8-tetrahydrofolate + 3-methyl-2-oxobutanoate + H2O = 2-dehydropantoate + (6S)-5,6,7,8-tetrahydrofolate [RHEA:11824]

Sub-pathway: beta-alanine from L-aspartate
Step 1 of 1: aspartate 1-decarboxylase (EC 4.1.1.11). Genes: panD (M2A_3187, A0A081BF70)
  L-aspartate + H(+) = beta-alanine + CO2 [RHEA:19497]

Sub-pathway: (R)-pantothenate from (R)-pantoate and beta-alanine
Step 1 of 1: pantoate--beta-alanine ligase (AMP-forming) (EC 6.3.2.1). Genes: panC (M2A_2878, A0A081BEB1)
  (R)-pantoate + beta-alanine + ATP = (R)-pantothenate + AMP + diphosphate + H(+) [RHEA:10912]

Pathway: (R)-pantothenate biosynthesis (cofactor biosynthesis) in Tepidicaulis marinus.
